A KEGG organism pathway
Organism: Desulfobacter hydrogenophilus (Prokaryotes > Bacteria > Thermodesulfobacteriota > Desulfobacter)
Derived from the reference map by orthology, which does not show that the pathway is active here.
Only part of this genome's gene assignments is listed here.

[Reactions]
  Propanoyl-CoA <=> Propenoyl-CoA. Electron-transferring flavoprotein + Propanoyl-CoA <=> Reduced electron-transferring flavoprotein + Propenoyl-CoA (R04432, EC 1.3.8.1). Catalysed by butyryl-CoA dehydrogenase: EYB58_07390, EYB58_12215.
  beta-Alanine <=> 3-Oxopropanoate. beta-Alanine + 2-Oxoglutarate <=> 3-Oxopropanoate + L-Glutamate (R00908, EC 2.6.1.19). Catalysed by 4-aminobutyrate aminotransferase / (S)-3-amino-2-methylpropionate transaminase / 5-aminovalerate transaminase: gabT (EYB58_10990).
  beta-Alanine => Pantothenate. ATP + (R)-Pantoate + beta-Alanine <=> AMP + Diphosphate + Pantothenate (R02473, EC 6.3.2.1). Catalysed by pantoate--beta-alanine ligase: EYB58_06110.
  4-Aminobutyraldehyde => 4-Aminobutanoate. 4-Aminobutyraldehyde + NAD+ + H2O <=> 4-Aminobutanoate + NADH + H+ (R02549, EC 1.2.1.19). Catalysed by aminobutyraldehyde dehydrogenase: EYB58_16455.

The pathway described above: beta-Alanine metabolism - Desulfobacter hydrogenophilus
KEGG pathway dhg00410
Class: Metabolism > Metabolism of other amino acids
